Protein processing in endoplasmic reticulum - Pseudomonas moorei
KEGG pathway pmor04141
Organism: Pseudomonas moorei (Prokaryotes > Bacteria > other Gammaproteobacteria > Pseudomonas)
Genes are placed on KEGG's reference pathway by orthology. The organism may not use every step.
Class: Genetic Information Processing > Folding, sorting and degradation

The endoplasmic reticulum (ER) is a subcellular organelle where proteins are folded with the help of lumenal chaperones. Newly synthesized peptides enter the ER via the sec61 pore and are glycosylated. Correctly folded proteins are packaged into transport vesicles that shuttle them to the Golgi complex. Misfolded proteins are retained within the ER lumen in complex with molecular chaperones. Proteins that are terminally misfolded bind to BiP and are directed toward degradation through the proteasome in a process called ER-associated degradation (ERAD). Accumulation of misfolded proteins in the ER causes ER stress and activates a signaling pathway called the unfolded protein response (UPR). In certain severe situations, however, the protective mechanisms activated by the UPR are not sufficient to restore normal ER function and cells die by apoptosis.

Genes
- htpG (PMm318_A56090): (GenBank) molecular chaperone HtpG [K04079]
- PMm318_A39720: Hsp20/alpha crystallin family protein [K13993]
